Thiamine diphosphate biosynthesis in Clostridium cadaveris

Class: Cofactor biosynthesis. Proteins placed by automatic annotation (unreviewed entries).

Sub-pathway: 4-methyl-5-(2-phosphoethyl)-thiazole from 5-(2-hydroxyethyl)-4-methylthiazole
Step 1 of 1: hydroxyethylthiazole kinase (EC 2.7.1.50). Genes: thiM (SAMN04487885_12358, A0A1I2NXF8)
  5-(2-hydroxyethyl)-4-methylthiazole + ATP = 4-methyl-5-(2-phosphooxyethyl)-thiazole + ADP + H(+) [RHEA:24212]

Sub-pathway: thiamine phosphate from 4-amino-2-methyl-5-diphosphomethylpyrimidine and 4-methyl-5-(2-phosphoethyl)-thiazole
Step 1 of 1: thiamine phosphate synthase (EC 2.5.1.3). Genes: thiE (SAMN04487885_12360, A0A1I2NTX2)
  4-methyl-5-(2-phosphooxyethyl)-thiazole + 4-amino-2-methyl-5-(diphosphooxymethyl)pyrimidine + H(+) = thiamine phosphate + diphosphate [RHEA:22328]
  2-(2-carboxy-4-methylthiazol-5-yl)ethyl phosphate + 4-amino-2-methyl-5-(diphosphooxymethyl)pyrimidine + 2 H(+) = thiamine phosphate + CO2 + diphosphate [RHEA:47848]
  2-[(2R,5Z)-2-carboxy-4-methylthiazol-5(2H)-ylidene]ethyl phosphate + 4-amino-2-methyl-5-(diphosphooxymethyl)pyrimidine + 2 H(+) = thiamine phosphate + CO2 + diphosphate [RHEA:47844]

Not placed at a step:
Member: tRNA uracil 4-sulfurtransferase (EC 2.8.1.4). Genes: thiI (SAMN04487885_11766, A0A1I2MX16)
  [ThiI sulfur-carrier protein]-S-sulfanyl-L-cysteine + a uridine in tRNA + 2 reduced [2Fe-2S]-[ferredoxin] + ATP + H(+) = [ThiI sulfur-carrier protein]-L-cysteine + a 4-thiouridine in tRNA + 2 oxidized [2Fe-2S]-[ferredoxin] + AMP + diphosphate [RHEA:24176]
  [ThiS sulfur-carrier protein]-C-terminal Gly-Gly-AMP + S-sulfanyl-L-cysteinyl-[cysteine desulfurase] + AH2 = [ThiS sulfur-carrier protein]-C-terminal-Gly-aminoethanethioate + L-cysteinyl-[cysteine desulfurase] + A + AMP + 2 H(+) [RHEA:43340]
Member: phosphomethylpyrimidine synthase (EC 4.1.99.17). Genes: thiC (SAMN04487885_104139, A0A1I2K9P8)
  5-amino-1-(5-phospho-beta-D-ribosyl)imidazole + S-adenosyl-L-methionine = 4-amino-2-methyl-5-(phosphooxymethyl)pyrimidine + CO + 5'-deoxyadenosine + formate + L-methionine + 3 H(+) [RHEA:24840]
